# Cobalamin transport and metabolism - Streptomyces ambofaciens
KEGG pathway samb04980
Organism: Streptomyces ambofaciens (Prokaryotes > Bacteria > Actinomycetota > Streptomyces)
The steps and any description are KEGG's general ones. This genome's genes are matched to them by orthology.
Class: Organismal Systems > Digestive system

Interactions and regulation (reference wiring, genes placed by orthology)
- Key: -> activation, -| inhibition, => induced expression, =| repressed expression, --- binding, -+- dissociation, ..> indirect effect, -/- lost interaction, ... state change.
- SAM23877_5127 [MMAB] -> Cob(II)alamin (binding/association)
- Cobamide coenzyme -> mutA/yliK
- Cobamide coenzyme --- argK/SAM23877_5147 [MMAA]
- argK/SAM23877_5147 [MMAA] --- mutA/yliK

Genes
- SAM23877_5127: Cob(I)yrinic acid a,c-diamide adenosyltransferase [K00798; EC 2.5.1.17]
- SAM23877_5147: putative enzyme [K07588; EC 3.6.5.-]
- argK (SAM23877_0625): membrane ATPase/protein kinase [K07588; EC 3.6.5.-]
- mutA (SAM23877_0623): Methylmalonyl-CoA mutase small subunit [K01847; EC 5.4.99.2]
- yliK (SAM23877_0624): methylmalonyl-CoA mutase [K01847; EC 5.4.99.2]
- metH (SAM23877_1712): Methionine synthase [K00548; EC 2.1.1.13]
